Tetrahydrofolate interconversion in Blastochloris sulfoviridis

Class: One-carbon metabolism. Proteins placed by automatic annotation (unreviewed entries).

Member: glycine hydroxymethyltransferase (EC 2.1.2.1); D-alanine 2-hydroxymethyltransferase (EC 2.1.2.7). Genes: glyA (F1193_12230, A0A5M6HUG3)
  (6R)-5,10-methylene-5,6,7,8-tetrahydrofolate + glycine + H2O = (6S)-5,6,7,8-tetrahydrofolate + L-serine [RHEA:15481]
  (6R)-5,10-methylene-5,6,7,8-tetrahydrofolate + D-alanine + H2O = 2-methylserine + (6S)-5,6,7,8-tetrahydrofolate [RHEA:10064]
Member: methylenetetrahydrofolate reductase (NADH) (EC 1.5.1.54); methylenetetrahydrofolate reductase [NAD(P)H] (EC 1.5.1.20). Genes: metF (F1193_11475, A0A5M6HVF0)
  (6S)-5-methyl-5,6,7,8-tetrahydrofolate + NAD(+) = (6R)-5,10-methylene-5,6,7,8-tetrahydrofolate + NADH + H(+) [RHEA:19821]
Member: methylenetetrahydrofolate dehydrogenase (NADP(+)) (EC 1.5.1.5); methenyltetrahydrofolate cyclohydrolase (EC 3.5.4.9). Genes: folD (F1193_01220, A0A5M6I4Z4)
  (6R)-5,10-methylene-5,6,7,8-tetrahydrofolate + NADP(+) = (6R)-5,10-methenyltetrahydrofolate + NADPH [RHEA:22812]
  (6R)-5,10-methenyltetrahydrofolate + H2O = (6R)-10-formyltetrahydrofolate + H(+) [RHEA:23700]
